Integrative Analysis of Treg-Glial Interactions
Pan troglodytes pathway, WikiPathways WP5561
This pathway was inferred from Homo sapiens pathway WP5561.gpml (WP5561_r139812) with a 96.0% conversion rate.
Classified as: signaling pathway pertinent to the brain and nervous system; signaling pathway

Interaction Between Regulatory T cells, microglia, oligodendrocytes and oligodendrocyte precursor cells

Interactions (the order is not curated; it follows the arrows of the diagram):
1. IL2 leads to Cell proliferation Tregs (PMID 30893423)
2. IL2 binds IL2RB:IL2RG:IL2RA complex (PMID 30893423)
3. Cell proliferation Tregs leads to AREG
4. AREG -- SSTR2
5. AREG binds EGFR (PMID 27432879)
6. AREG inhibits IL6 (PMID 30893423)
7. AREG leads to Microglia phenotipic change: "Reparative microglia" (PMID 38040953)
8. EGFR stimulates AREG/EGFR/GSK-3ß pathway (PMID 27432879)
9. Microglia phenotipic change: "Reparative microglia" -- (LGALS3, IGF1)
10. Microglia phenotipic change: "Reparative microglia" -- (CXCL12, SEMA3F)
11. Microglia phenotipic change: "Reparative microglia" -- SPP1
12. Microglia phenotipic change: "Reparative microglia" -- CXCL1
13. (LGALS3, IGF1) is converted to OPC differentiation
14. (CXCL12, SEMA3F) is converted to OPC migration
15. SPP1 is converted to OPC proliferation
16. CXCL1 inhibits OPC migration
17. IL2RB:IL2RG:IL2RA complex modifies (JAK1 {P}, JAK3 {P})
18. (JAK1 {P}, JAK3 {P}) stimulates STAT5A {P}:STAT5B complex (PMID 38807592, 36399073)
19. STAT5A {P}:STAT5B complex stimulates FOXP3 [nucleus] (PMID 38807592)
20. CD80:CD86 complex binds CD28
21. MHC/Ag binds TRBC2:TRBC1:TRAC complex
22. TRBC2:TRBC1:TRAC complex leads to Cell proliferation Tregs (PMID 30893423)
23. TRBC2:TRBC1:TRAC complex stimulates PI3K/Akt/mTor pathway (PMID 22539794)
24. PI3K/Akt/mTor pathway inhibits FOXO1 (PMID 22539794)
25. serotonine leads to Cell proliferation Tregs (PMID 30893423)
26. serotonine binds HTR7
27. IL33 leads to Cell proliferation Tregs (PMID 30893423)
28. IL33 binds IL1RAP:SSTR2 complex
29. IL1RAP:SSTR2 complex stimulates MAPK14
30. MAPK14 stimulates FOXP3 [nucleus] (PMID 28484466)
31. CD47 leads to SIRPA
32. SIRPA stimulates RAC1/Akt-pathway
33. RAC1/Akt-pathway leads to Neuroprotection and cell survival
34. CCL1 binds CCR8
35. CCR8 leads to Chemotaxis
36. CD274 binds PDCD1 (PMID 37161548)
37. PDCD1 inhibits Inflammation (PMID 37161548)
38. PDCD1 stimulates FOXP3 [nucleus] (this step stimulates (TGFB2, TGFB1); PMID 37161548)
39. CCL20 binds CCR6
40. CCR6 leads to Chemotaxis
41. (FOXO1, FOXO3) inhibits FOXP3 [nucleus] (PMID 22539794)
42. IL10 binds IL10RA:IL10RB complex (PMID 38807592)
43. IL10 inhibits Expression of pro-inflammatory cytokines (PMID 24146044)
44. IL10RA:IL10RB complex modifies (JAK1 {P}, TYK2 {P})
45. (JAK1 {P}, TYK2 {P}) stimulates STAT3 {P} (PMID 38807592)
46. cell -- Pro-inflammatory cytokines
47. cell -- (IL1B, TNF, ROS1, IFNG, glutamate, FAM20C, nitric oxide)
48. cell -- IGF1
49. Pro-inflammatory cytokines leads to Inflammation
50. (IL1B, TNF, ROS1, IFNG, glutamate, FAM20C, nitric oxide) is converted to cell
51. IGF1 is converted to cell
52. DNA [nucleus] stimulates NLRP3 (PMID 36803990)
53. NLRP3 stimulates CASP1 (PMID 36803990)
54. CASP1 stimulates GSDMD (PMID 36803990)
55. GSDMD leads to Gasdermin pore (PMID 36803990)
56. Gasdermin pore -- IL18
57. Gasdermin pore -- IL1B
58. TGM2 [nucleus] leads to Oligodendrogenesis (PMID 37197653)
59. TNF binds TNFRSF1B (PMID 38807592)
60. TNFRSF1B stimulates (NFKB2, NFKB1) (PMID 38807592, 31597740)
61. (NFKB2, NFKB1) stimulates FOXP3 [nucleus] (PMID 38807592, 31597740)
62. cell inhibits (MYD88, TLR4)
63. cell -- SPP1
64. cell -- LGALS1
65. cell stimulates (TGM2, VEGFA) (PMID 37197653)
66. cell -- OSM
67. cell -- CCN3
68. cell -- IL4
69. cell inhibits MMP9 (PMID 37161548)
70. (MYD88, TLR4) stimulates (NFKB2, NFKB1) (PMID 36803990)
71. (NFKB2, NFKB1) stimulates (NFKB2 {P}, NFKB1 {P}) (PMID 36803990)
72. SPP1 binds EFCAB13 (ITGB3):ITGAV complex (PMID 36028641)
73. SPP1 binds CD44 (PMID 36028641)
74. EFCAB13 (ITGB3):ITGAV complex stimulates MAPK/ERK pathway
75. EFCAB13 (ITGB3):ITGAV complex stimulates PI3K/Akt pathway (PMID 35453590)
76. EFCAB13 (ITGB3):ITGAV complex stimulates PTK2 (PMID 35453590)
77. EFCAB13 (ITGB3):ITGAV complex stimulates Microglia phenotipic change: "Reparative microglia"
78. MAPK/ERK pathway stimulates NFKB2
79. MAPK/ERK pathway leads to Phagocytosis
80. PTK2 stimulates RAC1 (PMID 35453590)
81. PTK2 stimulates CDC42 (PMID 35453590)
82. RAC1 leads to Actin remodeling and cell migration (PMID 35453590)
83. CDC42 leads to Actin remodeling and cell migration (PMID 35453590)
84. CD44 stimulates MAPK/ERK pathway
85. OSM leads to OPC differentiation
86. CCN3 leads to OPC differentiation (PMID 28288125, 37161548)
87. IL4 inhibits Microglial activity
88. MMP9 leads to Damage BBB (PMID 37161548)
89. (TGFB2, TGFB1) binds TGFBR2:TGFBR1:TGFBR3 complex (PMID 38807592)
90. (TGFB2, TGFB1) inhibits Expression of pro-inflammatory cytokines (PMID 24146044)
91. TGFBR2:TGFBR1:TGFBR3 complex stimulates (SMAD2 {P}, SMAD3 {P}) (PMID 38807592)
92. (SMAD2 {P}, SMAD3 {P}) stimulates FOXP3 [nucleus] (PMID 38807592)
93. TGFB2 stimulates OPC differentiation
94. IGF1 binds IGF1R (PMID 25339185)
95. IGF1R stimulates PI3K/Akt-pathway (PMID 25339185)
96. IGF1R stimulates MAPK-pathway (PMID 17898809)
97. (IL12A, EBI3) inhibits Expression of pro-inflammatory cytokines (PMID 39097202)
98. (IL12A, EBI3) binds IL12RB1:IL12RB2 complex (PMID 38807592)
99. IL12RB1:IL12RB2 complex modifies (TYK2 {P}, JAK1 {P})
100. (TYK2 {P}, JAK1 {P}) stimulates (STAT1 {P}, STAT4 {P}) (PMID 38807592)
101. EBI3 stimulates OPC differentiation
102. (ITGA2, MCAM) is converted to OPC differentiation (PMID 38040953, 38467607)
103. MAPK/ERK-pathway inhibits OPC differentiation (PMID 30815939)
104. PI3K/Akt-pathway stimulates OPC differentiation (PMID 34356682)
105. cell leads to cell
106. PDGFA binds PDGFRA
107. APOD stimulates Pro-inflammatory cytokines (PMID 36914969)
108. JAK/STAT3 pathway stimulates APOD
109. JAK/STAT3 pathway stimulates SOCS3 (PMID 36914969)
110. SOCS3 inhibits IFNG (PMID 36914969)
111. SOCS3 inhibits JAK/STAT3 pathway (PMID 36914969)

Also drawn, without a connecting line: AIF1; CX3CR1; P2RY12; TMEM119; CD68; HEXB; CD4; CTLA4; FOXP3; IKZF2; TNF; KLRG1; IL1B; NOS2; CNP; GALC; OLIG2; FOXO4; NKX6-1; MBP; OLIG1; MOG; PLP1; NKX6-2; SOX9; NKX2-2; CSPG4

Genes and proteins (115): FOXP3, TGM2, STAT3, MOG, CNP, LGALS3, IL1RAP, CSPG4, FOXO4, TNF, TYK2, IL2RB, IL1B, STAT1, TRBC2, IGF1, CXCL12, CCL20, TGFBR2, ITGB3, STAT5A, IL33, IL12RB1, IL12A, CTLA4, LGALS1, IL2RG, IL10RA, JAK1, CCL1, NFKB2, CCR8, IL2, TRBC1, SMAD2, NKX6-2, OLIG2, TGFBR1, MAPK14, SPP1, IGF1R, IL10, NOS2, CCN3, ROS1, CD80, SIRPA, EBI3, KLRG1, IFNG, STAT4, CXCL1, TGFB2, FOXO1, OSM, IKZF2, STAT5B, PDGFA, IL12RB2, NKX2-2, FAM20C, NKX6-1, SOX9, TGFBR3, GALC, EGFR, MBP, IL10RB, SMAD3, FOXO3, SEMA3F, VEGFA, ITGA2, HTR7, CCR6, PDGFRA, CD47, CD274, AREG, JAK3, TNFRSF1B, MMP9, IL2RA, NFKB1, TRAC, IL4, TGFB1, PDCD1, OLIG1, PLP1, SSTR2, MCAM, CD4, CD28, ITGAV, CD86, CD68, PTK2, MYD88, AIF1, P2RY12, RAC1, IL6, CASP1, GSDMD, TMEM119, SOCS3, IL18, TLR4, CX3CR1, NLRP3, APOD, CDC42, HEXB, CD44

Metabolites: serotonine (CHEBI:28790), glutamate (CHEBI:14321), nitric oxide (CHEBI:16480)

Diagram labels: MARKERS Microglia; Dopaminergic neuron; Antigen-presenting cell (APC); MARKERS Tregs; IL-33R; Microglia; TCR; IL-2R; Regulatory T cell (Treg); IntegrinR αVβ3; IL-10R; TNFR2; Legend; TGF-ß; TGFßR; Receptor; Protein/gene product; IL-35; Metabolite; Secretion product; IL-35R; Markers; MARKERS Oligodendrocyten; Oligodendrocyte; DAMAGE; REPAIR; MARKERS OPCs; Oigodendrocyte precursor cell (OPC); A2B5
Literature for components:
- FOXP3: PMID 38807592
- TGM2: PMID 37197653
- STAT3 {P}: PMID 38807592
- MOG: PMID 38040953
- CNP: PMID 33526585
- LGALS3: PMID 35798226, 34831271
- IL1RAP: PMID 38040953, 28484466
- CSPG4: PMID 33526585
- FOXO4: PMID 33526585
- TNF: PMID 38040953, 38807592
- TYK2 {P}: PMID 38807592
- IL2RB: PMID 38807592
- IL1B: PMID 23981039, 27663285
- STAT1 {P}: PMID 38807592
- TRBC2: PMID 38040953
- IGF1: PMID 23981039, 35370981
- CXCL12: PMID 35798226, 34356682
- CCL20: PMID 30893423
- TGFBR2: PMID 38807592
- EFCAB13 (ITGB3): PMID 35453590
- STAT5A {P}: PMID 38807592
- IL33: PMID 28484466
- IL12RB1: PMID 38807592
- IL12A: PMID 32044328
- IGF1: PMID 35798226, 33173466
- CTLA4: PMID 38040953
- LGALS1: PMID 17706645
- IL2RG: PMID 38807592
- IL10RA: PMID 38807592
- JAK1 {P}: PMID 38807592
- CCL1: PMID 30893423
- NFKB2 {P}: PMID 36803990
- CCR8: PMID 38040953
- IL2: PMID 30893423
- TRBC1: PMID 38040953
- SMAD2 {P}: PMID 38807592
- NKX6-2: PMID 33526585
- OLIG2: PMID 33526585
- serotonine: PMID 30893423
- TGFBR1: PMID 38807592
- MAPK14: PMID 28484466
- SPP1: PMID 35798226, 36525591
- IGF1R: PMID 25339185
- IL10: PMID 38040953
- NOS2: PMID 38040953
- CCN3: PMID 38040953
- TNF: PMID 23981039, 25540015, 37628811
- ROS1: PMID 23981039, 15998743
- CD80: PMID 34177907
- FOXP3: PMID 38040953
- SIRPA: PMID 38040953
- EBI3: PMID 32044328
- KLRG1: PMID 30893423
- IFNG: PMID 23981039, 10759183
- STAT4 {P}: PMID 38807592
- CXCL1: PMID 35798226, 34356682
- TGFB2: PMID 38040953
- FOXO1: PMID 22539794
- OSM: PMID 38040953
- IGF1: PMID 25339185
- IKZF2: PMID 30893423
- STAT5B: PMID 38807592
- PDGFA: PMID 33526585
- IL12RB2: PMID 38807592
- NKX2-2: PMID 33526585
- glutamate: PMID 23981039, 11205156
- FAM20C: PMID 23981039
- NKX6-1: PMID 33526585
- NFKB2: PMID 31597740, 38807592
- SOX9: PMID 33526585
- TGFBR3: PMID 38807592
- GALC: PMID 33526585
- EGFR: PMID 27432879
- MBP: PMID 33526585
- IL10RB: PMID 38807592
- SMAD3 {P}: PMID 38807592
- FOXO3: PMID 22539794
- SEMA3F: PMID 35798226, 17855378, 35822550
- VEGFA: PMID 37197653
- ITGA2: PMID 38040953
- HTR7: PMID 38040953
- CCR6: PMID 38040953
- PDGFRA: PMID 33526585
- CD47: PMID 38040953, 11306274
- CD274: PMID 37161548
- AREG: PMID 38040953
- JAK3 {P}: PMID 38807592
- TNFRSF1B: PMID 38807592, 31597740
- MMP9: PMID 37161548
- IL2RA: PMID 38807592
- NFKB1: PMID 31597740, 38807592
- TRAC: PMID 38040953
- IL4: PMID 34015256
- TGFB1: PMID 38040953
- PDCD1: PMID 37161548
- OLIG1: PMID 33526585
- PLP1: PMID 33526585
- nitric oxide: PMID 23981039, 15998743
- SSTR2: PMID 38040953, 28484466
- MCAM: PMID 38040953
- CD4: PMID 36803990
- CD28: PMID 34177907
- ITGAV: PMID 35453590
- NFKB1 {P}: PMID 36803990
- CD86: PMID 34177907
- SPP1: PMID 34015256
- PTK2: PMID 35453590
- MYD88: PMID 36803990
- RAC1: PMID 35453590
- IL6: PMID 36803990
- CASP1: PMID 36803990
- IFNG: PMID 36803990
- GSDMD: PMID 36803990
- NFKB2: PMID 36803990
- SOCS3: PMID 36914969
- IL18: PMID 36803990
- TLR4: PMID 36803990
- NFKB1: PMID 36803990
- NLRP3: PMID 36803990
- APOD: PMID 36914969
- CDC42: PMID 35453590
- IL1B: PMID 36803990, 38040953
- TNF: PMID 36803990
- CD44: PMID 35453590
- IL1B: PMID 36803990
References:
- Ebner F et al. (2013) Microglial activation milieu controls regulatory T cell responses. J Immunol. PMID 24146044
- Zhang Y et al. (2021) Treg: A Promising Immunotherapeutic Target in Oral Diseases. Front Immunol. PMID 34177907
- Huang H et al. (2023) Immunological Markers for Central Nervous System Glia. Neurosci Bull. PMID 36028641
- Chen H et al. (2023) Role of regulatory T cells in spinal cord injury. Eur J Med Res. PMID 37161548
- Lin EY et al. (2023) Osteopontin (OPN)/SPP1: from its biochemistry to biological functions in the innate immune system and the central nervous system (CNS). Int Immunol. PMID 36525591
- Harris F et al. (2023) IL-2-based approaches to Treg enhancement. Clin Exp Immunol. PMID 36399073
- Li J et al. (2005) Peroxynitrite generated by inducible nitric oxide synthase and NADPH oxidase mediates microglial toxicity to oligodendrocytes. Proc Natl Acad Sci U S A. PMID 15998743
- Soares LC et al. (2021) Novel Galectin-3 Roles in Neurogenesis, Inflammation and Neurological Diseases. Cells. PMID 34831271
- Bilbao D et al. (2014) Insulin-like growth factor-1 stimulates regulatory T cells and suppresses autoimmune disease. EMBO Mol Med. PMID 25339185
- Ma J et al. (2012) Protein kinase C-θ inhibits inducible regulatory T cell differentiation via an AKT-Foxo1/3a-dependent pathway. J Immunol. PMID 22539794
- Ito M et al. (2019) Tissue regulatory T cells and neural repair. Int Immunol. PMID 30893423
- Williams A et al. (2007) Semaphorin 3A and 3F: key players in myelin repair in multiple sclerosis? Brain. PMID 17855378
- Zhou Y et al. (2017) Interleukin-1β impedes oligodendrocyte progenitor cell recruitment and white matter repair following chronic cerebral hypoperfusion. Brain Behav Immun. PMID 27663285
- Patrick Miller-Rhodes (2022) A Guide to Microglia Markers https://www.biocompare.com/Editorial-Articles/586779-A-Guide-to-Microglial-Markers/.
- Aigrot MS et al. (2022) Genetically modified macrophages accelerate myelin repair. EMBO Mol Med. PMID 35822550
- Tao Y et al. (2007) Mechanisms of disease: signaling of the insulin-like growth factor 1 receptor pathway--therapeutic perspectives in cancer. Nat Clin Pract Oncol. PMID 17898809
- Zong Y et al. (2024) Regulation of Treg cells by cytokine signaling and co-stimulatory molecules. Front Immunol. PMID 38807592
- Wang Y et al. (2023) Regulatory T cells alleviate myelin loss and cognitive dysfunction by regulating neuroinflammation and microglial pyroptosis via TLR4/MyD88/NF-κB pathway in LPC-induced demyelination. J Neuroinflammation. PMID 36803990
- Wang S et al. (2016) Amphiregulin Confers Regulatory T Cell Suppressive Function and Tumor Invasion via the EGFR/GSK-3β/Foxp3 Axis. J Biol Chem. PMID 27432879
- Matsushita M et al. (2022) Connecting the Dots Between the Gut-IGF-1-Prostate Axis: A Role of IGF-1 in Prostate Carcinogenesis. Front Endocrinol (Lausanne). PMID 35370981
- Fiore NT et al. (2024) Interleukin-35 alleviates neuropathic pain and induces an anti-inflammatory shift in spinal microglia in nerve-injured male mice. Brain Behav Immun. PMID 39097202
- Suo N et al. (2019) Inhibition of MAPK/ERK pathway promotes oligodendrocytes generation and recovery of demyelinating diseases. Glia. PMID 30815939
- Pouly S et al. (2000) Interferon-gamma modulates human oligodendrocyte susceptibility to Fas-mediated apoptosis. J Neuropathol Exp Neurol. PMID 10759183
- Liu X et al. (2020) Regulatory T cell is critical for interleukin-33-mediated neuroprotection against stroke. Exp Neurol. PMID 32044328
- Pukoli D et al. (2023) Smouldering Lesion in MS: Microglia, Lymphocytes and Pathobiochemical Mechanisms. Int J Mol Sci. PMID 37628811
- Akay LA et al. (2021) Cell of all trades: oligodendrocyte precursor cells in synaptic, vascular, and immune function. Genes Dev. PMID 33526585
- Griesenauer B et al. (2017) The ST2/IL-33 Axis in Immune Cells during Inflammatory Diseases. Front Immunol. PMID 28484466
- Liston A et al. (2024) Brain regulatory T cells. Nat Rev Immunol. PMID 38040953
- de la Fuente AG et al. (2024) Ageing impairs the regenerative capacity of regulatory T cells in mouse central nervous system remyelination. Nat Commun. PMID 38467607
- Pons V et al. (2020) Beneficial Roles of Microglia and Growth Factors in MS, a Brief Review. Front Cell Neurosci. PMID 33173466
- Brown EJ et al. (2001) Integrin-associated protein (CD47) and its ligands. Trends Cell Biol. PMID 11306274
- Shi L et al. (2021) Treg cell-derived osteopontin promotes microglia-mediated white matter repair after ischemic stroke. Immunity. PMID 34015256
- Rahimian R et al. (2022) Targeting microglia-oligodendrocyte crosstalk in neurodegenerative and psychiatric disorders. Drug Discov Today. PMID 35798226
- Dombrowski Y et al. (2017) Regulatory T cells promote myelin regeneration in the central nervous system. Nat Neurosci. PMID 28288125
- Werner P et al. (2000) Glutamate excitotoxicity--a mechanism for axonal damage and oligodendrocyte death in Multiple Sclerosis? J Neural Transm Suppl. PMID 11205156
- Wang LW et al. (2014) TNFR1-JNK signaling is the shared pathway of neuroinflammation and neurovascular damage after LPS-sensitized hypoxic-ischemic injury in the immature brain. J Neuroinflammation. PMID 25540015
- Cheru N et al. (2023) Regulatory T cells in peripheral tissue tolerance and diseases. Front Immunol. PMID 37197653
- Tseng WY et al. (2019) TNF receptor 2 signaling prevents DNA methylation at the Foxp3 promoter and prevents pathogenic conversion of regulatory T cells. Proc Natl Acad Sci U S A. PMID 31597740
- Liu R et al. (2023) Regulatory T cells promote functional recovery after spinal cord injury by alleviating microglia inflammation via STAT3 inhibition. CNS Neurosci Ther. PMID 36914969
- Rosmus DD et al. (2022) The Role of Osteopontin in Microglia Biology: Current Concepts and Future Perspectives. Biomedicines. PMID 35453590
- Kalafatakis I et al. (2021) Oligodendrocytes and Microglia: Key Players in Myelin Development, Damage and Repair. Biomolecules. PMID 34356682
- Ishibashi S et al. (2007) Galectin-1 regulates neurogenesis in the subventricular zone and promotes functional recovery after stroke. Exp Neurol. PMID 17706645
- Peferoen L et al. (2014) Oligodendrocyte-microglia cross-talk in the central nervous system. Immunology. PMID 23981039